ecModel_batch (Yeast-Species-GEMs, ec_Dekkera_bruxellensis_GEM): Reactions with no subsystem (part 1 of 15)
Organism: Brettanomyces bruxellensis
3135 reactions and 546 genes.

1. 4-aminobenzoate synthase, EC 4.1.3.38
   4-amino-4-deoxychorismate → 4-aminobenzoate + H+ + pyruvate  (cytoplasm)
   Genes: ABZ2

2. 4-aminobenzoate transport
   4-aminobenzoate [cytoplasm] → 4-aminobenzoate [extracellular]

3. 4-aminobenzoate transport (reversible)
   4-aminobenzoate [extracellular] → 4-aminobenzoate [cytoplasm]

4. 4-aminobenzoate transport
   4-aminobenzoate [cytoplasm] → 4-aminobenzoate [mitochondrion]

5. 4-aminobenzoate transport (reversible)
   4-aminobenzoate [mitochondrion] → 4-aminobenzoate [cytoplasm]

6. pyruvate transport
   H+ [cytoplasm] + pyruvate [cytoplasm] → H+ [mitochondrion] + pyruvate [mitochondrion]
   Genes: (MPC1 and MPC3) or (MPC1 and MPC2)

7. D-lactate/pyruvate antiport
   (R)-lactate [cytoplasm] + pyruvate [mitochondrion] → (R)-lactate [mitochondrion] + pyruvate [cytoplasm]

8. D-lactate/pyruvate antiport (reversible)
   (R)-lactate [mitochondrion] + pyruvate [cytoplasm] → (R)-lactate [cytoplasm] + pyruvate [mitochondrion]

9. D-lactate transport
   (R)-lactate [cytoplasm] + H+ [cytoplasm] → (R)-lactate [mitochondrion] + H+ [mitochondrion]

10. (R)-lactate hydro-lyase, EC 4.2.1.130
   (R)-lactate + H+ → H2O + methylglyoxal  (cytoplasm)
   Genes: SNO4 or HSP33 or HSP32

11. (R)-lactate hydro-lyase (reversible), EC 4.2.1.130
   H2O + methylglyoxal → (R)-lactate + H+  (cytoplasm)
   Genes: SNO4 or HSP33 or HSP32

12. D-lactate transport (reversible)
   (R)-lactate [cytoplasm] + H+ [cytoplasm] → (R)-lactate [extracellular] + H+ [extracellular]
   Genes: JEN1

13. D-lactate transport
   (R)-lactate [extracellular] + H+ [extracellular] → (R)-lactate [cytoplasm] + H+ [cytoplasm]
   Genes: JEN1

14. pyruvate:pyruvate acetaldehydetransferase (decarboxylating); (S)-2-acetolactate pyruvate-lyase (carboxylating), EC 2.2.1.6
   H+ + 2 pyruvate → CO2 + (2S)-2-acetolactate  (cytoplasm)

15. (R)-2,3-dihydroxy-3-methylbutanoate:NADP+ oxidoreductase (isomerizing) (reversible), EC 1.1.1.383, 1.1.1.86
   H+ + NADPH + (2S)-2-acetolactate → NADP(+) + (R)-2,3-dihydroxy-3-methylbutanoate  (cytoplasm)

16. D-arabinose 1-dehydrogenase (NADP), EC 1.1.1.117
   D-arabinose + NADP(+) → D-arabinono-1,4-lactone + H+ + NADPH  (cytoplasm)
   Genes: ARA1

17. D-arabinono-1,4-lactone oxidase, EC 1.1.3.37
   D-arabinono-1,4-lactone + oxygen → dehydro-D-arabinono-1,4-lactone + hydrogen peroxide  (cytoplasm)
   Genes: ALO1

18. D-arabinono-1,4-lactone oxidase (reversible), EC 1.1.3.37
   dehydro-D-arabinono-1,4-lactone + hydrogen peroxide → D-arabinono-1,4-lactone + oxygen  (cytoplasm)
   Genes: ALO1

19. NADP(+) transport
   NADP(+) [cytoplasm] → NADP(+) [endoplasmic reticulum]

20. NADP(+) transport (reversible)
   NADP(+) [endoplasmic reticulum] → NADP(+) [cytoplasm]

21. NADP(+) transport, cytoplasm-ER membrane
   NADP(+) [cytoplasm] → NADP(+) [endoplasmic reticulum membrane]

22. NADP(+) transport, cytoplasm-ER membrane (reversible)
   NADP(+) [endoplasmic reticulum membrane] → NADP(+) [cytoplasm]

23. NADP(+) transport, cytoplasm-lipid particle
   NADP(+) [cytoplasm] → NADP(+) [lipid particle]

24. NADP(+) transport, cytoplasm-lipid particle (reversible)
   NADP(+) [lipid particle] → NADP(+) [cytoplasm]

25. Benzil reductase ((S)-benzoin forming) IRC24 (EC 1.1.1.320) (Increased recombination centers protein 24)
   NADP(+) + (S)-benzoin → H+ + NADPH + benzil  (cytoplasm)
   Genes: IRC24

26. Benzil reductase ((S)-benzoin forming) IRC24 (EC 1.1.1.320) (Increased recombination centers protein 24) (reversible)
   H+ + NADPH + benzil → NADP(+) + (S)-benzoin  (cytoplasm)
   Genes: IRC24

27. 4-Aminobutyraldehyde:NAD+ oxidoreductase, EC 1.2.1.3
   4-aminobutanal + H2O + NADP(+) → gamma-aminobutyrate + 2 H+ + NADPH  (cytoplasm)
   Genes: HFD1

28. 4-aminobutyrate transport
   gamma-aminobutyrate [cytoplasm] → gamma-aminobutyrate [mitochondrion]

29. 4-aminobutyrate transport (reversible)
   gamma-aminobutyrate [mitochondrion] → gamma-aminobutyrate [cytoplasm]

30. 4-aminobutanoate:pyruvate aminotransferase, EC 2.6.1.96
   gamma-aminobutyrate + pyruvate → L-alanine + succinic semialdehyde  (cytoplasm)
   Genes: A0A3F2Y8L7_DEKBR

31. 8-amino-7-oxononanoate synthase
   L-alanine + pimeloyl-CoA → 8-amino-7-oxononanoate + CO2 + CoA + 4 H+  (cytoplasm)
   Genes: YAR069W-A or YHR214W-F

32. L-Alanine:2-oxoglutarate aminotransferase, EC 2.6.1.2
   2-oxoglutarate + L-alanine → L-glutamate + pyruvate  (cytoplasm)
   Genes: ALT2

33. aspartate-glutamate transporter
   L-aspartate [mitochondrion] + L-glutamate [cytoplasm] → L-aspartate [cytoplasm] + L-glutamate [mitochondrion]
   Genes: AGC1

34. aspartate-glutamate transporter
   L-aspartate [cytoplasm] + L-glutamate [peroxisome] → L-aspartate [peroxisome] + L-glutamate [cytoplasm]

35. aspartate-glutamate transporter (reversible)
   L-aspartate [peroxisome] + L-glutamate [cytoplasm] → L-aspartate [cytoplasm] + L-glutamate [peroxisome]

36. L-aspartate transport (reversible)
   H+ [cytoplasm] + L-aspartate [cytoplasm] → H+ [extracellular] + L-aspartate [extracellular]
   Genes: AGP3 or GAP1 or DIP5

37. L-aspartate transport
   H+ [extracellular] + L-aspartate [extracellular] → H+ [cytoplasm] + L-aspartate [cytoplasm]
   Genes: AGP3 or GAP1 or DIP5

38. L-glutamate transport
   L-glutamate [cytoplasm] → L-glutamate [mitochondrion]
   Genes: AGC1

39. ornithine transacetylase, EC 2.3.1.1, 2.3.1.35
   L-glutamate + N(2)-acetyl-L-ornithine → N-acetyl-L-glutamate + ornithine  (mitochondrion)

40. N-acetyl-L-glutamate transport (reversible)
   N-acetyl-L-glutamate [mitochondrion] → N-acetyl-L-glutamate [cytoplasm]

41. N-acetyl-L-glutamate transport
   N-acetyl-L-glutamate [cytoplasm] → N-acetyl-L-glutamate [mitochondrion]

42. N-acetyl-L-glutamate transport (reversible)
   N-acetyl-L-glutamate [cytoplasm] → N-acetyl-L-glutamate [extracellular]

43. N-acetyl-L-glutamate transport
   N-acetyl-L-glutamate [extracellular] → N-acetyl-L-glutamate [cytoplasm]

44. ornithine transport
   H+ [cytoplasm] + ornithine [mitochondrion] → H+ [mitochondrion] + ornithine [cytoplasm]
   Genes: ORT1

45. orntithine transport (reversible)
   H+ [cytoplasm] + ornithine [cytoplasm] → H+ [extracellular] + ornithine [extracellular]
   Genes: CAN1 or GAP1

46. orntithine transport
   H+ [extracellular] + ornithine [extracellular] → H+ [cytoplasm] + ornithine [cytoplasm]
   Genes: CAN1 or GAP1

47. N2-Acetyl-L-ornithine amidohydrolase (reversible), EC 3.5.1.14, 3.5.1.16
   acetate + ornithine → H2O + N(2)-acetyl-L-ornithine  (cytoplasm)
   Genes: A0A3F2YA88_DEKBR

48. N2-Acetyl-L-ornithine amidohydrolase, EC 3.5.1.14, 3.5.1.16
   H2O + N(2)-acetyl-L-ornithine → acetate + ornithine  (cytoplasm)
   Genes: A0A3F2YA88_DEKBR

49. acetate transport
   acetate [cytoplasm] → acetate [extracellular]
   Genes: ADY2

50. acetate transport (reversible)
   acetate [extracellular] → acetate [cytoplasm]
   Genes: ADY2

51. acetate transport
   acetate [cytoplasm] → acetate [nucleus]

52. acetate transport (reversible)
   acetate [nucleus] → acetate [cytoplasm]

53. Carboxylic ester hydrolases, EC 3.1.1.-, 3.1.1.2
   acetate + H+ + Hydroquinone → H2O + 4-hydroxyphenyl acetate  (cytoplasm)

54. acetate transport
   acetate [cytoplasm] → acetate [endoplasmic reticulum]

55. acetate transport (reversible)
   acetate [endoplasmic reticulum] → acetate [cytoplasm]

56. N-Acyl-Aliphatic-L-Amino Acid Amidohydrolase (reversible), EC 3.5.1.14
   acetate + L-methionine → H2O + N(alpha)-acetyl-L-methionine  (cytoplasm)

57. N-Acyl-Aliphatic-L-Amino Acid Amidohydrolase, EC 3.5.1.14
   H2O + N(alpha)-acetyl-L-methionine → acetate + L-methionine  (cytoplasm)

58. L-methionine:thioredoxin-disulfide S-oxidoreductase, EC 1.8.4.11
   H2O + L-methionine + TRX1 disulphide → TRX1 + L-methionine (S)-S-oxide  (cytoplasm)
   Genes: MXR1

59. hydrogen peroxide reductase (thioredoxin), EC 1.11.1.15
   hydrogen peroxide + TRX1 → 2 H2O + TRX1 disulphide  (cytoplasm)
   Genes: (TSA2 and TRX2) or (TSA2 and TRX1)

60. oxidized thioredoxin transport
   TRX1 disulphide [cytoplasm] → TRX1 disulphide [peroxisome]

61. oxidized thioredoxin transport (reversible)
   TRX1 disulphide [peroxisome] → TRX1 disulphide [cytoplasm]

62. L-methionine:oxidized-thioredoxin S-oxidoreductase, EC 1.8.4.14
   H2O + L-methionine + TRX1 disulphide → TRX1 + L-Methionine S-oxide  (cytoplasm)
   Genes: YKL069W

63. ribonucleoside-triphosphate reductase (ATP)
   ATP + TRX1 → dATP + H2O + TRX1 disulphide  (cytoplasm)
   Genes: TRX2

64. dATP deamination
   dATP + H+ + H2O → ammonium + dITP  (cytoplasm)

65. Inosine triphosphate pyrophosphatase (ITPase) (Inosine triphosphatase) (EC 3.6.1.9) (Hydroxylaminopurine sensitivity protein 1) (Non-canonical purine NTP pyrophosphatase) (Non-standard purine NTP pyrophosphatase) (Nucleoside-triphosphate diphosphatase) (Nucleoside-triphosphate pyrophosphatase) (NTPase) (No1)
   dATP + H2O + 2.8935e-10 prot_A0A3F2Y9Q9 → dAMP + diphosphate + H+  (cytoplasm)
   Genes: HAM1

66. 5'-nucleotidase (dAMP)
   dAMP + H2O → 2'-deoxyadenosine + phosphate  (cytoplasm)

67. DNA pseudoreaction
   0.0036 dAMP + 0.0024 dCMP + 0.0024 dGMP + 0.0036 dTMP → DNA  (cytoplasm)

68. biomass pseudoreaction
   79.1968 ATP + 79.1968 H2O + lipid + protein + carbohydrate + RNA + DNA + cofactor + ion → 79.1968 ADP + biomass + 79.1968 H+ + 79.1968 phosphate  (cytoplasm)

69. deoxyadenylate kinase (No1)
   ATP + dAMP + 3.1584e-07 prot_A0A3F2Y7H1 → ADP + dADP  (cytoplasm)
   Genes: FAP7

70. dADP transport
   dADP [cytoplasm] → dADP [nucleus]

71. dADP transport (reversible)
   dADP [nucleus] → dADP [cytoplasm]

72. dADP deamination
   dADP + H+ + H2O → ammonium + dIDP  (cytoplasm)

73. deoxyadenylate kinase (reversible) (No1)
   ADP + dADP + 3.5476e-07 prot_A0A3F2Y7H1 → ATP + dAMP  (cytoplasm)
   Genes: FAP7

74. Endopolyphosphatase (EC 3.6.1.10) (Deoxyadenosine triphosphate phosphohydrolase) (dATP phosphohydrolase) (EC 3.6.1.-) (Exopolyphosphatase) (EC 3.6.1.11) (Phosphate metabolism protein 5) (No1)
   dATP + H2O + 1.8057e-09 prot_A0A3F2Y564 → dADP + H+ + phosphate  (cytoplasm)
   Genes: PPN1

75. TRX1 disulphide transport
   TRX1 disulphide [cytoplasm] → TRX1 disulphide [nucleus]

76. TRX1 disulphide transport (reversible)
   TRX1 disulphide [nucleus] → TRX1 disulphide [cytoplasm]

77. ribonucleoside-triphosphate reductase (CTP)
   CTP + TRX1 → dCTP + H2O + TRX1 disulphide  (cytoplasm)
   Genes: TRX2

78. ribonucleoside-triphosphate reductase (GTP)
   GTP + TRX1 → dGTP + H2O + TRX1 disulphide  (cytoplasm)
   Genes: TRX2

79. nucleoside-triphosphatase (dGTP)
   dGTP + H2O → dGDP + H+ + phosphate  (cytoplasm)

80. dGDP transport
   dGDP [cytoplasm] → dGDP [nucleus]

81. dGDP transport (reversible)
   dGDP [nucleus] → dGDP [cytoplasm]

82. nucleoside-diphosphatase (dGDP)
   dGDP + H2O → dGMP + H+ + phosphate  (cytoplasm)

83. 5'-nucleotidase (dGMP)
   dGMP + H2O → 2'-deoxyguanosine + phosphate  (cytoplasm)

84. 2'-Deoxyguanosine 5'-triphosphate diphosphohydrolase (No1)
   dGTP + H2O + 2.8935e-10 prot_A0A3F2Y9Q9 → dGMP + diphosphate + H+  (cytoplasm)
   Genes: HAM1

85. ribonucleoside-triphosphate reductase (UTP)
   UTP + TRX1 → dUTP + H2O + TRX1 disulphide  (cytoplasm)
   Genes: TRX2

86. reduced thioredoxin transport
   TRX1 [cytoplasm] → TRX1 [peroxisome]

87. reduced thioredoxin transport (reversible)
   TRX1 [peroxisome] → TRX1 [cytoplasm]

88. L-methionine:thioredoxin-disulfide S-oxidoreductase (reversible), EC 1.8.4.11
   TRX1 + L-methionine (S)-S-oxide → H2O + L-methionine + TRX1 disulphide  (cytoplasm)
   Genes: MXR1

89. L-methionine transport, vacuoluar
   L-methionine [cytoplasm] → L-methionine [vacuole]

90. L-methionine transport, vacuoluar (reversible)
   L-methionine [vacuole] → L-methionine [cytoplasm]

91. L-methionine transport (reversible)
   H+ [cytoplasm] + L-methionine [cytoplasm] → H+ [extracellular] + L-methionine [extracellular]
   Genes: BAP2 or AGP1 or BAP3 or GNP1 or MUP1 or MUP3 or GAP1

92. L-methionine transport
   H+ [extracellular] + L-methionine [extracellular] → H+ [cytoplasm] + L-methionine [cytoplasm]
   Genes: BAP2 or AGP1 or BAP3 or GNP1 or MUP1 or MUP3 or GAP1

93. Methionine aminopeptidase 2 (MAP 2) (MetAP 2) (EC 3.4.11.18) (Peptidase M) (reversible) (arm)
   L-methionine + L-alanine → pmet_r_4156_REV  (vacuole)
   Genes: MAP2 or MAP1

94. Methionine aminopeptidase 2 (MAP 2) (MetAP 2) (EC 3.4.11.18) (Peptidase M) (reversible) (No1)
   1.8323e-07 prot_A0A3F2Y3G9 [cytoplasm] + pmet_r_4156_REV [vacuole] → H2O [vacuole] + Met-Ala [vacuole]
   Genes: MAP2

95. Met-Ala transport via proton symport (cytosol to vacuole) (reversible)
   H+ [vacuole] + Met-Ala [vacuole] → H+ [cytoplasm] + Met-Ala [cytoplasm]

96. Met-Ala transport via proton symport (cytosol to vacuole)
   H+ [cytoplasm] + Met-Ala [cytoplasm] → H+ [vacuole] + Met-Ala [vacuole]

97. Methionine aminopeptidase 2 (MAP 2) (MetAP 2) (EC 3.4.11.18) (Peptidase M) (arm)
   H2O + Met-Ala → pmet_r_4156  (vacuole)
   Genes: MAP2 or MAP1

98. Methionine aminopeptidase 2 (MAP 2) (MetAP 2) (EC 3.4.11.18) (Peptidase M) (No1)
   pmet_r_4156 [vacuole] + 1.8323e-07 prot_A0A3F2Y3G9 [cytoplasm] → L-methionine [vacuole] + L-alanine [vacuole]
   Genes: MAP2

99. L-alanine transport in via proton symport (reversible)
   H+ [vacuole] + L-alanine [vacuole] → H+ [cytoplasm] + L-alanine [cytoplasm]

100. L-alanine transport in via proton symport
   H+ [cytoplasm] + L-alanine [cytoplasm] → H+ [vacuole] + L-alanine [vacuole]

101. L-alanine transport (reversible)
   H+ [cytoplasm] + L-alanine [cytoplasm] → H+ [extracellular] + L-alanine [extracellular]
   Genes: BAP2 or AGP1 or BAP3 or GAP1 or TAT2 or PUT4 or DIP5

102. L-alanine transport
   H+ [extracellular] + L-alanine [extracellular] → H+ [cytoplasm] + L-alanine [cytoplasm]
   Genes: BAP2 or AGP1 or BAP3 or GAP1 or TAT2 or PUT4 or DIP5

103. 4-aminobutanoate:pyruvate aminotransferase (reversible), EC 2.6.1.96
   L-alanine + succinic semialdehyde → gamma-aminobutyrate + pyruvate  (cytoplasm)
   Genes: A0A3F2Y8L7_DEKBR

104. 4-Aminobutyraldehyde:NAD+ oxidoreductase (reversible), EC 1.2.1.3
   gamma-aminobutyrate + 2 H+ + NADPH → 4-aminobutanal + H2O + NADP(+)  (cytoplasm)
   Genes: HFD1

105. 4-aminobutanal transport
   4-aminobutanal [cytoplasm] → 4-aminobutanal [mitochondrion]

106. 4-aminobutanal transport (reversible)
   4-aminobutanal [mitochondrion] → 4-aminobutanal [cytoplasm]

107. 4-aminobutanal:NAD+ 1-oxidoreductase; 4-aminobutyraldehyde:NAD+ oxidoreductase, EC 1.2.1.3
   4-aminobutanal + H2O + NAD → gamma-aminobutyrate + 2 H+ + NADH  (cytoplasm)
   Genes: HFD1

108. Pyridoxine:NADP+ 4-oxidoreductase, EC 1.1.1.65
   NADP(+) + pyridoxine → H+ + NADPH + pyridoxal  (cytoplasm)
   Genes: YPR127W

109. pyridoxal kinase
   ATP + pyridoxal → ADP + H+ + pyridoxal 5'-phosphate  (cytoplasm)
   Genes: BUD17

110. D-ribose 5-phosphate,D-glyceraldehyde 3-phosphate pyridoxal 5-phosphate-lyase (glutamine-hydrolyzing) (reversible), EC 4.3.3.6, 3.5.1.2
   H+ + 3 H2O + L-glutamate + phosphate + pyridoxal 5'-phosphate → glyceraldehyde 3-phosphate + L-glutamine + aldehydo-D-ribose 5-phosphate  (cytoplasm)
   Genes: SNO3 or SNO2

111. D-ribose 5-phosphate,D-glyceraldehyde 3-phosphate pyridoxal 5-phosphate-lyase (glutamine-hydrolyzing), EC 4.3.3.6, 3.5.1.2
   glyceraldehyde 3-phosphate + L-glutamine + aldehydo-D-ribose 5-phosphate → H+ + 3 H2O + L-glutamate + phosphate + pyridoxal 5'-phosphate  (cytoplasm)
   Genes: SNO3 or SNO2

112. L-glutamate transport
   L-glutamate [cytoplasm] → L-glutamate [nucleus]

113. L-glutamate transport (reversible)
   L-glutamate [nucleus] → L-glutamate [cytoplasm]

114. 2-aminobutanoate:2-oxoglutarate aminotransferase, EC 2.6.1.42
   2-oxobutanoate + L-glutamate → 2-oxoglutarate + 2-aminobutanoate  (cytoplasm)

115. taurine dioxygenase, EC 1.14.11.-
   2-oxoglutarate + oxygen + taurine → aminoacetaldehyde + CO2 + H+ + succinate + sulphite  (cytoplasm)
   Genes: JLP1

116. succinate transport
   phosphate [mitochondrion] + succinate [cytoplasm] → phosphate [cytoplasm] + succinate [mitochondrion]
   Genes: DIC1

117. fumarate reductase (reversible), EC 1.3.1.6
   FAD + succinate → FADH2 + fumarate  (mitochondrion)
   Genes: FRD1

118. fumarate reductase, EC 1.3.1.6
   FADH2 + fumarate → FAD + succinate  (mitochondrion)
   Genes: FRD1

119. succinate:NAD+ oxidoreductase (No1)
   NAD [mitochondrion] + succinate [mitochondrion] + 4.2215e-07 prot_A0A3F2Y730 [cytoplasm] → fumarate [mitochondrion] + H+ [mitochondrion] + NADH [mitochondrion]
   Genes: OSM1

120. succinate-fumarate transport
   fumarate [mitochondrion] + succinate [cytoplasm] → fumarate [cytoplasm] + succinate [mitochondrion]
   Genes: SFC1

121. soluble fumarate reductase, EC 1.3.1.6
   FADH2 + fumarate → FAD + succinate  (cytoplasm)
   Genes: FRD1

122. soluble fumarate reductase (reversible), EC 1.3.1.6
   FAD + succinate → FADH2 + fumarate  (cytoplasm)
   Genes: FRD1

123. fumarate reductase (FMN), EC 1.3.1.6
   FMNH2 + fumarate → FMN + succinate  (cytoplasm)
   Genes: FRD1

124. FMN reductase, EC 1.5.1.39
   FMN + H+ + NADH → FMNH2 + NAD  (cytoplasm)
   Genes: LOT6

125. FMNH2-dependent alkanesulfonate monooxygenase, EC 1.14.14.5
   FMNH2 + oxygen + 2-hydroxyethane-1-sulfonate → FMN + glycolaldehyde + H+ + H2O + sulphite  (cytoplasm)

126. FMN reductase, EC 1.5.1.39
   FMN + H+ + NADPH → FMNH2 + NADP(+)  (cytoplasm)
   Genes: LOT6

127. 3-Oxopropanoate:NADP+ oxidoreductase (decarboxylating, CoA-acetylating), EC 1.2.1.-, 1.2.1.18
   CoA + NADP(+) + 3-oxopropanoate → acetyl-CoA + CO2 + NADPH  (cytoplasm)

128. alcohol acetyltransferase (2-methylbutanol), EC 2.3.1.84
   2-methylbutanol + acetyl-CoA → 2-methylbutyl acetate + CoA  (cytoplasm)
   Genes: ATF1

129. 2-methylbutyl transport
   2-methylbutyl acetate [cytoplasm] → 2-methylbutyl acetate [extracellular]

130. alcohol acetyltransferase (ethanol), EC 2.3.1.84
   acetyl-CoA + ethanol → CoA + ethyl acetate  (cytoplasm)
   Genes: ATF1

131. ethyl acetate-hydrolyzing esterase, EC 3.1.-.-
   ethyl acetate + H2O → acetate + ethanol + H+  (cytoplasm)
   Genes: IAH1

132. ethanol transport
   ethanol [cytoplasm] → ethanol [extracellular]

133. ethanol transport (reversible)
   ethanol [extracellular] → ethanol [cytoplasm]

134. ethanol transport, mitochondrial
   ethanol [cytoplasm] → ethanol [mitochondrion]

135. ethanol transport, mitochondrial (reversible)
   ethanol [mitochondrion] → ethanol [cytoplasm]

136. acetic ester transport
   ethyl acetate [cytoplasm] → ethyl acetate [extracellular]

137. alcohol acetyltransferase (isoamyl alcohol), EC 2.3.1.84
   acetyl-CoA + isoamylol → CoA + isoamyl acetate  (cytoplasm)
   Genes: ATF1

138. isoamyl acetate-hydrolyzing esterase, EC 3.1.-.-
   H2O + isoamyl acetate → acetate + H+ + isoamylol  (cytoplasm)
   Genes: IAH1

139. isoamyl alcohol transport
   isoamylol [cytoplasm] → isoamylol [extracellular]

140. isoamyl alcohol transport (reversible)
   isoamylol [extracellular] → isoamylol [cytoplasm]

141. isoamyl alcohol transport
   isoamylol [cytoplasm] → isoamylol [mitochondrion]

142. isoamyl alcohol transport (reversible)
   isoamylol [mitochondrion] → isoamylol [cytoplasm]

143. isoamyl acetate transport
   isoamyl acetate [cytoplasm] → isoamyl acetate [extracellular]

144. alcohol acetyltransferase (isobutyl alcohol), EC 2.3.1.84
   acetyl-CoA + isobutanol → CoA + isobutyl acetate  (cytoplasm)
   Genes: ATF1

145. isobutyl acetate-hydrolyzing esterase, EC 3.1.-.-
   H2O + isobutyl acetate → acetate + H+ + isobutanol  (cytoplasm)
   Genes: IAH1

146. isobutyl alcohol transport
   isobutanol [cytoplasm] → isobutanol [extracellular]

147. isobutyl alcohol transport (reversible)
   isobutanol [extracellular] → isobutanol [cytoplasm]

148. isobutyl alcohol transport
   isobutanol [cytoplasm] → isobutanol [mitochondrion]

149. isobutyl alcohol transport (reversible)
   isobutanol [mitochondrion] → isobutanol [cytoplasm]

150. isobutyl acetate transport
   isobutyl acetate [cytoplasm] → isobutyl acetate [extracellular]

151. alcohol acetyltransferase (phenylethanol alcohol), EC 2.3.1.84
   2-phenylethanol + acetyl-CoA → CoA + phenethyl acetate  (cytoplasm)
   Genes: ATF1

152. phenethyl acetate transport
   phenethyl acetate [cytoplasm] → phenethyl acetate [extracellular]

153. serine O-acetyltransferase
   acetyl-CoA + L-serine → CoA + O-acetyl-L-serine  (cytoplasm)
   Genes: (NAT1 and NAT2 and ARD1) or (NAT1 and NAT2)

154. O-acetyl-L-serine transport
   O-acetyl-L-serine [cytoplasm] → O-acetyl-L-serine [mitochondrion]

155. O3-acetyl-L-serine:hydrogen-sulfide 2-amino-2-carboxyethyltransferase; O3-acetyl-L-serine acetate-lyase (adding hydrogen sulfide), EC 2.5.1.47
   O-acetyl-L-serine + hydrogen sulfide → acetate + L-cysteine  (mitochondrion)
   Genes: MCY1

156. O3-acetyl-L-serine:hydrogen-sulfide 2-amino-2-carboxyethyltransferase; O3-acetyl-L-serine acetate-lyase (adding hydrogen sulfide) (reversible), EC 2.5.1.47
   acetate + L-cysteine → O-acetyl-L-serine + hydrogen sulfide  (mitochondrion)
   Genes: MCY1

157. O-acetyl-L-serine transport (reversible)
   O-acetyl-L-serine [mitochondrion] → O-acetyl-L-serine [cytoplasm]

158. hydrogen sulfide transport (reversible)
   hydrogen sulfide [mitochondrion] → hydrogen sulfide [cytoplasm]

159. Hydrogen sulfide oxidation
   hydrogen sulfide + 2 oxygen → H+ + sulphate  (cytoplasm)

160. Putative sulfate transporter YPR003C
   sulphate [cytoplasm] → sulphate [endoplasmic reticulum]
   Genes: YPR003C

161. Putative sulfate transporter YPR003C (reversible)
   sulphate [endoplasmic reticulum] → sulphate [cytoplasm]
   Genes: YPR003C

162. ion pseudoreaction
   3.04e-05 iron(2+) + 0.00363 potassium + 0.00397 sodium + 0.02 sulphate + 0.00129 chloride + 0.00273 Mn(2+) + 0.000748 Zn(2+) + 0.00124254 Mg(2+) → ion  (cytoplasm)

163. O4-succinyl-L-homoserine:hydrogen sulfide S-(3-amino-3-carboxypropyl)transferase; O-succinyl-L-homoserine succinate-lyase (adding hydrogen sulfide), EC 2.5.1.-, 2.5.1.48
   hydrogen sulfide + O-succinyl-L-homoserine → L-homocysteine + succinate  (cytoplasm)
   Genes: STR2 or YLL058W or YML082W

164. O4-succinyl-L-homoserine:hydrogen sulfide S-(3-amino-3-carboxypropyl)transferase; O-succinyl-L-homoserine succinate-lyase (adding hydrogen sulfide) (reversible), EC 2.5.1.-, 2.5.1.48
   L-homocysteine + succinate → hydrogen sulfide + O-succinyl-L-homoserine  (cytoplasm)
   Genes: STR2 or YLL058W or YML082W

165. hydrogen sulfide transport
   hydrogen sulfide [cytoplasm] → hydrogen sulfide [mitochondrion]

166. O-Succinyl-L-homoserine succinate-lyase (deaminating; 2-oxobutanoate-forming), EC 2.5.1.48
   H2O + O-succinyl-L-homoserine → 2-oxobutanoate + ammonium + H+ + succinate  (cytoplasm)
   Genes: YLL058W or YML082W

167. 2-oxobutanoate transporter
   2-oxobutanoate [cytoplasm] → 2-oxobutanoate [mitochondrion]

168. 2-oxobutanoate transporter (reversible)
   2-oxobutanoate [mitochondrion] → 2-oxobutanoate [cytoplasm]

169. O-Succinyl-L-homoserine succinate-lyase (deaminating; 2-oxobutanoate-forming) (reversible), EC 2.5.1.48
   2-oxobutanoate + ammonium + H+ + succinate → H2O + O-succinyl-L-homoserine  (cytoplasm)
   Genes: YLL058W or YML082W

170. fumarate reductase (FMN) (reversible), EC 1.3.1.6
   FMN + succinate → FMNH2 + fumarate  (cytoplasm)
   Genes: FRD1

171. formate transport (reversible)
   fumarate [cytoplasm] → fumarate [extracellular]

172. formate transport
   fumarate [extracellular] → fumarate [cytoplasm]

173. succinate transport (reversible)
   succinate [cytoplasm] → succinate [extracellular]

174. succinate transport
   succinate [extracellular] → succinate [cytoplasm]

175. L-cysteine:sulfur-acceptor sulfurtransferase, EC 2.8.1.7
   (sulfur carrier)-H + L-cysteine → L-alanine + (sulfur carrier)-SH  (mitochondrion)
   Genes: NFS1

176. L-alanine transport
   L-alanine [mitochondrion] → L-alanine [cytoplasm]

177. L-cysteine:sulfur-acceptor sulfurtransferase (reversible), EC 2.8.1.7
   L-alanine + (sulfur carrier)-SH → (sulfur carrier)-H + L-cysteine  (mitochondrion)
   Genes: NFS1

178. acetyl-CoA transport
   acetyl-CoA [cytoplasm] → acetyl-CoA [nucleus]

179. acetyl-CoA transport (reversible)
   acetyl-CoA [nucleus] → acetyl-CoA [cytoplasm]

180. diamine transaminase
   acetyl-CoA + spermine → CoA + H+ + N(1)-acetylspermine  (cytoplasm)
   Genes: PAA1

181. spermidine acetyltransferase
   acetyl-CoA + spermidine → CoA + H+ + N(1)-acetylspermidine  (cytoplasm)

182. D-amino-acid N-acetyltransferase HPA3 (DNT) (EC 2.3.1.36) (EC 2.3.1.48) (Histone and other protein acetyltransferase 3)
   acetyl-CoA + [protein]-L-lysine → CoA + H+ + [protein]-N(6)-acetyl-L-lysine  (cytoplasm)
   Genes: HPA3

183. D-amino-acid N-acetyltransferase HPA3 (DNT) (EC 2.3.1.36) (EC 2.3.1.48) (Histone and other protein acetyltransferase 3) (reversible)
   CoA + H+ + [protein]-N(6)-acetyl-L-lysine → acetyl-CoA + [protein]-L-lysine  (cytoplasm)
   Genes: HPA3

184. Amino-Acid N-Acetyltransferase (reversible)
   acetyl-CoA + L-cysteine → CoA + H+ + N-acetyl-L-cysteine  (cytoplasm)

185. Amino-Acid N-Acetyltransferase
   CoA + H+ + N-acetyl-L-cysteine → acetyl-CoA + L-cysteine  (cytoplasm)

186. thiazole phosphate synthesis (ribose 5-phosphate)
   H+ + L-cysteine + L-glycine + O-acetyl-L-homoserine + ribose-5-phosphate → 4-methyl-5-(2-phosphonooxyethyl)thiazole + acetate + ammonium + CO2 + gamma-aminobutyrate + 3 H2O + pyruvate  (cytoplasm)

187. pyruvate transport (reversible)
   H+ [cytoplasm] + pyruvate [cytoplasm] → H+ [extracellular] + pyruvate [extracellular]
   Genes: JEN1

188. pyruvate transport
   H+ [extracellular] + pyruvate [extracellular] → H+ [cytoplasm] + pyruvate [cytoplasm]
   Genes: JEN1

189. 4-hydroxy-4-methyl-2-oxoglutarate pyruvate-lyase (pyruvate-forming) (reversible), EC 4.1.3.17, 4.1.1.3
   2 pyruvate → 4-hydroxy-4-methyl-2-oxoglutarate  (cytoplasm)
   Genes: YER010C

190. 4-hydroxy-4-methyl-2-oxoglutarate pyruvate-lyase (pyruvate-forming), EC 4.1.3.17, 4.1.1.3
   4-hydroxy-4-methyl-2-oxoglutarate → 2 pyruvate  (cytoplasm)
   Genes: YER010C

191. L-Alanine:2-oxoglutarate aminotransferase (reversible), EC 2.6.1.2
   L-glutamate + pyruvate → 2-oxoglutarate + L-alanine  (cytoplasm)
   Genes: ALT2

192. 2-oxoadipate and 2-oxoglutarate transport
   2-oxoadipic acid [mitochondrion] + 2-oxoglutarate [cytoplasm] → 2-oxoadipic acid [cytoplasm] + 2-oxoglutarate [mitochondrion]
   Genes: ODC2 or ODC1

193. 2-oxoadipate and 2-oxoglutarate transport (reversible)
   2-oxoadipic acid [cytoplasm] + 2-oxoglutarate [mitochondrion] → 2-oxoadipic acid [mitochondrion] + 2-oxoglutarate [cytoplasm]
   Genes: ODC2 or ODC1

194. AKG transporter, mitochonrial
   2-oxoglutarate [cytoplasm] + citrate [mitochondrion] → 2-oxoglutarate [mitochondrion] + citrate [cytoplasm]
   Genes: YHM2

195. oxoglutarate/malate exchange
   (S)-malate [cytoplasm] + 2-oxoglutarate [mitochondrion] → (S)-malate [mitochondrion] + 2-oxoglutarate [cytoplasm]
   Genes: ODC2 or ODC1

196. citrate transport
   (S)-malate [mitochondrion] + citrate [cytoplasm] → (S)-malate [cytoplasm] + citrate [mitochondrion]
   Genes: CTP1

197. malate transport
   (S)-malate [cytoplasm] + phosphate [mitochondrion] → (S)-malate [mitochondrion] + phosphate [cytoplasm]
   Genes: DIC1

198. citrate/malate antiport
   (S)-malate [cytoplasm] + citrate [peroxisome] → (S)-malate [peroxisome] + citrate [cytoplasm]

199. malate/oxaloacetate shuttle
   (S)-malate [peroxisome] + oxaloacetate [cytoplasm] → (S)-malate [cytoplasm] + oxaloacetate [peroxisome]

200. citrate transport (reversible)
   (S)-malate [cytoplasm] + citrate [mitochondrion] → (S)-malate [mitochondrion] + citrate [cytoplasm]
   Genes: CTP1

201. citrate transport
   citrate [cytoplasm] + phosphoenolpyruvate [mitochondrion] → citrate [mitochondrion] + phosphoenolpyruvate [cytoplasm]
   Genes: CTP1

202. citrate transport (reversible)
   citrate [mitochondrion] + phosphoenolpyruvate [cytoplasm] → citrate [cytoplasm] + phosphoenolpyruvate [mitochondrion]
   Genes: CTP1

203. citrate transport
   citrate [cytoplasm] + isocitrate [mitochondrion] → citrate [mitochondrion] + isocitrate [cytoplasm]
   Genes: CTP1

204. citrate transport (reversible)
   citrate [mitochondrion] + isocitrate [cytoplasm] → citrate [cytoplasm] + isocitrate [mitochondrion]
   Genes: CTP1

205. citrate/isocitrate antiport
   citrate [cytoplasm] + isocitrate [peroxisome] → citrate [peroxisome] + isocitrate [cytoplasm]

206. citrate/isocitrate antiport (reversible)
   citrate [peroxisome] + isocitrate [cytoplasm] → citrate [cytoplasm] + isocitrate [peroxisome]

207. AKG transporter, mitochonrial (reversible)
   2-oxoglutarate [mitochondrion] + citrate [cytoplasm] → 2-oxoglutarate [cytoplasm] + citrate [mitochondrion]
   Genes: YHM2

208. 2-oxoglutarate transport
   2-oxoglutarate [cytoplasm] → 2-oxoglutarate [nucleus]

209. 2-oxoglutarate transport (reversible)
   2-oxoglutarate [nucleus] → 2-oxoglutarate [cytoplasm]

210. AKG transporter, peroxisome
   2-oxoglutarate [cytoplasm] → 2-oxoglutarate [peroxisome]

211. AKG transporter, peroxisome (reversible)
   2-oxoglutarate [peroxisome] → 2-oxoglutarate [cytoplasm]

212. alpha-ketoglutarate/malate transporter
   (S)-malate [extracellular] + 2-oxoglutarate [cytoplasm] → (S)-malate [cytoplasm] + 2-oxoglutarate [extracellular]

213. alpha-ketoglutarate/malate transporter (reversible)
   (S)-malate [cytoplasm] + 2-oxoglutarate [extracellular] → (S)-malate [extracellular] + 2-oxoglutarate [cytoplasm]

214. L-malate transport
   (S)-malate [extracellular] → (S)-malate [cytoplasm]

215. L-malate transport (reversible)
   (S)-malate [cytoplasm] → (S)-malate [extracellular]

216. malate/oxaloacetate shuttle (reversible)
   (S)-malate [cytoplasm] + oxaloacetate [peroxisome] → (S)-malate [peroxisome] + oxaloacetate [cytoplasm]

217. citrate/malate antiport (reversible)
   (S)-malate [peroxisome] + citrate [cytoplasm] → (S)-malate [cytoplasm] + citrate [peroxisome]

218. oxaloacetate transport
   H+ [cytoplasm] + oxaloacetate [cytoplasm] → H+ [mitochondrion] + oxaloacetate [mitochondrion]
   Genes: OAC1

219. oxaloacetate transport
   oxaloacetate [cytoplasm] → oxaloacetate [extracellular]

220. oxaloacetate transport (reversible)
   oxaloacetate [extracellular] → oxaloacetate [cytoplasm]

221. oxaloacetate carboxy-lyase (pyruvate-forming), EC 4.1.3.17, 4.1.1.3
   H+ + oxaloacetate → CO2 + pyruvate  (cytoplasm)
   Genes: YER010C

222. D-serine ammonia-lyase (reversible), EC 4.3.1.18
   ammonium + pyruvate → D-Serine  (cytoplasm)
   Genes: DSD1

223. D-serine ammonia-lyase, EC 4.3.1.18
   D-Serine → ammonium + pyruvate  (cytoplasm)
   Genes: DSD1

224. D-O-Phosphoserine phosphohydrolase (reversible), EC 3.1.3.3
   phosphate + D-Serine → H2O + O-phosphonatooxy-D-serine(2-)  (cytoplasm)

225. D-O-Phosphoserine phosphohydrolase, EC 3.1.3.3
   H2O + O-phosphonatooxy-D-serine(2-) → phosphate + D-Serine  (cytoplasm)

226. D-O-Phosphoserine transport in/out via proton symport (reversible)
   H+ [cytoplasm] + O-phosphonatooxy-D-serine(2-) [cytoplasm] → H+ [extracellular] + O-phosphonatooxy-D-serine(2-) [extracellular]

227. D-O-Phosphoserine transport in/out via proton symport
   H+ [extracellular] + O-phosphonatooxy-D-serine(2-) [extracellular] → H+ [cytoplasm] + O-phosphonatooxy-D-serine(2-) [cytoplasm]

228. 3-oxalomalate glyoxylate-lyase (oxaloacetate-forming) (reversible), EC 4.1.3.13
   glyoxylate + oxaloacetate → 3-oxalomalate(3-)  (cytoplasm)

229. 3-oxalomalate glyoxylate-lyase (oxaloacetate-forming), EC 4.1.3.13
   3-oxalomalate(3-) → glyoxylate + oxaloacetate  (cytoplasm)

230. glyoxylate transport
   glyoxylate [cytoplasm] → glyoxylate [extracellular]
   Genes: AQR1

231. glyoxylate transport (reversible)
   glyoxylate [extracellular] → glyoxylate [cytoplasm]
   Genes: AQR1

232. glyoxylate transport
   glyoxylate [cytoplasm] → glyoxylate [peroxisome]

233. glyoxylate transport (reversible)
   glyoxylate [peroxisome] → glyoxylate [cytoplasm]

234. malate/beta-methylmalate synthase, EC 2.3.3.-
   glyoxylate + H2O + propionyl-CoA → CoA + H+ + (2R,3S)-3-methylmalate  (cytoplasm)

235. (2R,3S)-3-methylmalate:NAD+ oxidoreductase, EC 1.1.1.-, 1.1.1.85
   NAD + (2R,3S)-3-methylmalate → 2-oxobutanoate + CO2 + NADH  (cytoplasm)

236. Glycolate:NAD+ oxidoreductase (reversible), EC 1.1.1.26
   glyoxylate + H+ + NADH → NAD + glycolate  (cytoplasm)
   Genes: GOR1

237. Glycolate:NAD+ oxidoreductase, EC 1.1.1.26
   NAD + glycolate → glyoxylate + H+ + NADH  (cytoplasm)
   Genes: GOR1

238. seed:rxn00681 (reversible)
   glyoxylate + 3 H+ + propionyl-CoA → 2-hydroxyglutarate  (cytoplasm)

239. phosphoglycerate dehydrogenase, EC 1.1.1.95
   NAD + 2-hydroxyglutarate → 2-oxoglutarate + H+ + NADH  (cytoplasm)

240. beta-alanine:2-oxoglutarate aminotransferase, EC 2.6.1.19, 2.6.1.55
   2-oxoglutarate + beta-alanine → L-glutamate + 3-oxopropanoate  (cytoplasm)

241. L-glutamate transport (reversible)
   H+ [cytoplasm] + L-glutamate [cytoplasm] → H+ [extracellular] + L-glutamate [extracellular]
   Genes: AGP1 or AGP3 or GAP1 or DIP5

242. L-glutamate transport
   H+ [extracellular] + L-glutamate [extracellular] → H+ [cytoplasm] + L-glutamate [cytoplasm]
   Genes: AGP1 or AGP3 or GAP1 or DIP5

243. D-ribulose 5-phosphate,D-glyceraldehyde 3-phosphate pyridoxal 5-phosphate-lyase (reversible), EC 4.3.3.6, 3.5.1.2
   H+ + 3 H2O + L-glutamate + phosphate + pyridoxal 5'-phosphate → D-ribulose 5-phosphate + glyceraldehyde 3-phosphate + L-glutamine  (cytoplasm)
   Genes: SNZ3 or SNZ2

244. D-ribulose 5-phosphate,D-glyceraldehyde 3-phosphate pyridoxal 5-phosphate-lyase, EC 4.3.3.6, 3.5.1.2
   D-ribulose 5-phosphate + glyceraldehyde 3-phosphate + L-glutamine → H+ + 3 H2O + L-glutamate + phosphate + pyridoxal 5'-phosphate  (cytoplasm)
   Genes: SNZ3 or SNZ2

245. beta-alanine:2-oxoglutarate aminotransferase (reversible), EC 2.6.1.19, 2.6.1.55
   L-glutamate + 3-oxopropanoate → 2-oxoglutarate + beta-alanine  (cytoplasm)

246. 2-oxoglutarate transport (reversible)
   2-oxoglutarate [cytoplasm] → 2-oxoglutarate [extracellular]

247. 2-oxoglutarate transport
   2-oxoglutarate [extracellular] → 2-oxoglutarate [cytoplasm]

248. Deaminated glutathione amidase (dGSH amidase) (EC 3.5.1.-) (Nitrilase homolog 1) (reversible)
   2-oxoglutarate + L-cysteinylglycine → H2O + N-(4-oxoglutarate)-L-cysteinylglycine  (cytoplasm)
   Genes: NIT2

249. Deaminated glutathione amidase (dGSH amidase) (EC 3.5.1.-) (Nitrilase homolog 1)
   H2O + N-(4-oxoglutarate)-L-cysteinylglycine → 2-oxoglutarate + L-cysteinylglycine  (cytoplasm)
   Genes: NIT2

250. Monoamide of a dicarboxylic acid amidohydrolase (reversible), EC 3.5.1.3
   2-oxoglutarate + ammonium → H2O + 2-Oxoglutaramate  (cytoplasm)
   Genes: NIT3

251. Monoamide of a dicarboxylic acid amidohydrolase, EC 3.5.1.3
   H2O + 2-Oxoglutaramate → 2-oxoglutarate + ammonium  (cytoplasm)
   Genes: NIT3

252. 2-aminobutanoate:2-oxoglutarate aminotransferase (reversible), EC 2.6.1.42
   2-oxoglutarate + 2-aminobutanoate → 2-oxobutanoate + L-glutamate  (cytoplasm)

253. 2-keto-4-methylthiobutyrate transamination (arm)
   4-methylthio-2-oxobutanoate + L-glutamate → pmet_r_0026  (cytoplasm)
   Genes: BAT1 or BAT2 or ARO8 or ARO9

254. 2-keto-4-methylthiobutyrate transamination (No1)
   pmet_r_0026 + 2.584e-07 prot_A0A3F2Y400 → 2-oxoglutarate + L-methionine  (cytoplasm)
   Genes: BAT1

255. phosphoglycerate dehydrogenase (reversible), EC 1.1.1.95
   2-oxoglutarate + H+ + NADH → NAD + 2-hydroxyglutarate  (cytoplasm)

256. seed:rxn00681
   2-hydroxyglutarate → glyoxylate + 3 H+ + propionyl-CoA  (cytoplasm)

257. propionyl-CoA transport
   ATP [cytoplasm] + H2O [cytoplasm] + propionyl-CoA [cytoplasm] → ADP [mitochondrion] + H+ [mitochondrion] + phosphate [mitochondrion] + propionyl-CoA [mitochondrion]

258. 2-Hydroxyglutarate:(acceptor) 2-oxidoreductase, EC 1.1.99.2
   FAD + H+ + 2-hydroxyglutarate → 2-oxoglutarate + FADH2  (cytoplasm)
   Genes: A0A3F2XYE1_DEKBR